23S rRNA modification in Caproiciproducens NJN-50

Genome GCF_004103755.1 (Clostridia); 7 of 12 orthologous groups present.

- RlmH, 23S rRNA pseudoU1915 N3-methylase RlmH (COG1576; EC 2.1.1.177): EQM14_RS07815 (WP_128742420.1, 159 aa)
  pseudouridine(1915) in 23S rRNA + S-adenosyl-L-methionine = N(3)-methylpseudouridine(1915) in 23S rRNA + S-adenosyl-L-homocysteine + H(+)
- RlmK, 23S rRNA G2069 N7-methylase RlmK or C1962 C5-methylase RlmI (COG1092; EC 2.1.1.264): EQM14_RS12790 (WP_128743563.1, 287 aa), EQM14_RS13235 (WP_128743656.1, 409 aa)
  guanosine(2069) in 23S rRNA + S-adenosyl-L-methionine = N(2)-methylguanosine(2069) in 23S rRNA + S-adenosyl-L-homocysteine + H(+)
- RlmL, 23S rRNA G2445 N2-methylase RlmL (COG0116; EC 2.1.1.173): EQM14_RS09510 (WP_128744296.1, 372 aa)
  guanosine(2445) in 23S rRNA + S-adenosyl-L-methionine = N(2)-methylguanosine(2445) in 23S rRNA + S-adenosyl-L-homocysteine + H(+)
- RlmN, 23S rRNA A2503 and tRNA A37 adenine C2-methylase RlmN (COG0820; EC 2.1.1.192): EQM14_RS06335 (WP_243112768.1, 341 aa)
  (1) adenosine(2503) in 23S rRNA + 2 reduced [2Fe-2S]-[ferredoxin] + 2 S-adenosyl-L-methionine = 2-methyladenosine(2503) in 23S rRNA + 5'-deoxyadenosine + L-methionine + 2 oxidized [2Fe-2S]-[ferredoxin] + S-adenosyl-L-homocysteine. (2) adenosine(37) in tRNA + 2 reduced [2Fe-2S]-[ferredoxin] + 2 S-adenosyl-L-methionine = 2-methyladenosine(37) in tRNA + 5'-deoxyadenosine + L-methionine + 2 oxidized [2Fe-2S]-[ferredoxin] + S-adenosyl-L-homocysteine
- RlhA, 23S rRNA C2501 and tRNA U34 5'-hydroxylation protein RlhA/YrrN/YrrO (COG0826): EQM14_RS00555 (WP_243112569.1, 696 aa), EQM14_RS07165 (WP_128742308.1, 410 aa)
- RluA, 23S rRNA- or tRNA-specific pseudouridine synthase RluA (COG0564; EC 5.4.99.28;EC 5.4.99.29): EQM14_RS07770 (WP_128742412.1, 298 aa), EQM14_RS08090 (WP_128742470.1, 332 aa), EQM14_RS08630 (WP_128742572.1, 305 aa)
  uridine(32) in tRNA = pseudouridine(32) in tRNA; uridine(746) in 23S rRNA = pseudouridine(746) in 23S rRNA
- MrnC, 23S rRNA maturation mini-RNase III (COG1939; EC 3.1.26.-): EQM14_RS07760 (WP_128742411.1, 131 aa)
Not found in this genome: RlmE (COG0293), RlmF (COG3129), RlmJ (COG2961), RlmM (COG2933), YhaM (COG3481)
